One subsystem of EMBL GEMs Starkeya novella DSM 506, a genome-scale metabolic model of Starkeya novella DSM 506: 50 reactions and 25 genes.
The model file names no subsystems; reactions are grouped by the subsystem or pathway that their identifiers have in BiGG, VMH, KEGG or MetaCyc, so a group may be only a fragment of its pathway.

1. Acyl-CoA dehydrogenase (octanoyl-CoA), EC 1.3.99.3
   Flavin adenine dinucleotide oxidized + Octanoyl-CoA (n-C8:0CoA) <-> Flavin adenine dinucleotide reduced + Trans-Oct-2-enoyl-CoA  (cytosol)

2. 3-hydroxyacyl-CoA dehydratase (3-hydroxyoctanoyl-CoA), EC 4.2.1.74
   (S)-3-Hydroxyoctanoyl-CoA <-> H2O + Trans-Oct-2-enoyl-CoA  (cytosol)
   Genes: WP_013165418.1 or WP_013167336.1 or WP_013168420.1 or WP_081441008.1

3. Acyl-CoA dehydrogenase (dodecanoyl-CoA), EC 1.3.99.3
   Dodecanoyl-CoA (n-C12:0CoA) + Flavin adenine dinucleotide oxidized -> Trans-Dodec-2-enoyl-CoA + Flavin adenine dinucleotide reduced  (cytosol)

4. 3-hydroxyacyl-CoA dehydratase (3-hydroxydodecanoyl-CoA), EC 4.2.1.74
   (S)-3-Hydroxydodecanoyl-CoA <-> Trans-Dodec-2-enoyl-CoA + H2O  (cytosol)
   Genes: WP_013165418.1 or WP_013167336.1 or WP_013168420.1 or WP_081441008.1

5. Acyl-CoA dehydrogenase (octadecanoyl-CoA)
   Flavin adenine dinucleotide oxidized + Stearoyl-CoA (n-C18:0CoA) <-> Flavin adenine dinucleotide reduced + Trans-Octadec-2-enoyl-CoA  (cytosol)

6. 3-cis-2-trans-enoyl-CoA isomerase, EC 5.3.3.8
   Octadecenoyl-CoA (n-C18:1CoA) <-> Trans-Octadec-2-enoyl-CoA  (cytosol)
   Genes: WP_013166792.1 or WP_013167336.1 or WP_013168420.1 or WP_081441008.1

7. 3-hydroxyacyl-CoA dehydratase (3-hydroxyoctadecanoyl-CoA), EC 4.2.1.134
   (S)-3-Hydroxyoctadecanoyl-CoA <-> H2O + Trans-Octadec-2-enoyl-CoA  (cytosol)
   Genes: WP_013167336.1 or WP_013168420.1 or WP_081441008.1

8. 3-cis-2-trans-enoyl-CoA isomerase, EC 5.3.3.8
   Tetradecenoyl-CoA (n-C14:1CoA) <-> Trans-Tetradec-2-enoyl-CoA  (cytosol)
   Genes: WP_013166792.1 or WP_013167336.1 or WP_013168420.1 or WP_081441008.1

9. 3-hydroxyacyl-CoA dehydratase (3-hydroxytetradecanoyl-CoA), EC 4.2.1.74
   (S)-3-Hydroxytetradecanoyl-CoA <-> H2O + Trans-Tetradec-2-enoyl-CoA  (cytosol)
   Genes: WP_013165418.1 or WP_013167336.1 or WP_013168420.1 or WP_081441008.1

10. 3-cis-2-trans-enoyl-CoA isomerase, EC 5.3.3.8
   Hexadecenoyl-CoA (n-C16:1CoA) <-> Trans-Hexadec-2-enoyl-CoA  (cytosol)
   Genes: WP_013166792.1 or WP_013167336.1 or WP_013168420.1 or WP_081441008.1

11. 3-hydroxyacyl-CoA dehydratase (3-hydroxyhexadecanoyl-CoA), EC 4.2.1.74
   (S)-3-Hydroxyhexadecanoyl-CoA <-> H2O + Trans-Hexadec-2-enoyl-CoA  (cytosol)
   Genes: WP_013165418.1 or WP_013167336.1 or WP_013168420.1 or WP_081441008.1

12. Acetyl-CoA C-acetyltransferase, EC 2.3.1.9
   2 Acetyl-CoA <-> Acetoacetyl-CoA + Coenzyme A  (cytosol)
   Genes: WP_013165320.1 or WP_013167530.1

13. 3-hydroxyacyl-CoA dehydrogenase (acetoacetyl-CoA), EC 1.1.1.35
   Acetoacetyl-CoA + H+ + Nicotinamide adenine dinucleotide - reduced <-> (S)-3-Hydroxybutanoyl-CoA + Nicotinamide adenine dinucleotide  (cytosol)
   Genes: WP_013168231.1 or WP_013168852.1

14. 3-hydroxyacyl-CoA dehydratase (3-hydroxybutanoyl-CoA), EC 4.2.1.55
   (S)-3-Hydroxybutanoyl-CoA <-> Crotonoyl-CoA + H2O  (cytosol)
   Genes: WP_013165418.1 or WP_013167336.1 or WP_013168420.1 or WP_081441008.1

15. 3-hydroxyacyl-CoA dehydrogenase (acetoacetyl-CoA), EC 1.1.1.35
   (S)-3-Hydroxybutanoyl-CoA + Nicotinamide adenine dinucleotide -> Acetoacetyl-CoA + H+ + Nicotinamide adenine dinucleotide - reduced  (cytosol)
   Genes: WP_013166792.1

16. Acetyl-CoA C-acyltransferase (butanoyl-CoA) (r), EC 2.3.1.9
   Acetyl-CoA + Butanoyl-CoA <-> 3-Oxohexanoyl-CoA + Coenzyme A  (cytosol)
   Genes: WP_013165320.1

17. 3-hydroxyacyl-CoA dehydrogenase (3-oxohexanoyl-CoA), EC 1.1.1.35
   3-Oxohexanoyl-CoA + H+ + Nicotinamide adenine dinucleotide - reduced <-> (S)-3-Hydroxyhexanoyl-CoA + Nicotinamide adenine dinucleotide  (cytosol)
   Genes: WP_013168231.1 or WP_013168852.1

18. 3-hydroxyacyl-CoA dehydratase (3-hydroxyhexanoyl-CoA), EC 4.2.1.74
   (S)-3-Hydroxyhexanoyl-CoA <-> H2O + Trans-Hex-2-enoyl-CoA  (cytosol)
   Genes: WP_013165418.1 or WP_013167336.1 or WP_013168420.1 or WP_081441008.1

19. 3-hydroxyacyl-CoA dehydrogenase (3-oxohexanoyl-CoA), EC 1.1.1.35
   (S)-3-Hydroxyhexanoyl-CoA + Nicotinamide adenine dinucleotide -> 3-Oxohexanoyl-CoA + H+ + Nicotinamide adenine dinucleotide - reduced  (cytosol)
   Genes: WP_013166792.1

20. Acetyl-CoA C-acyltransferase (hexanoyl-CoA) (r), EC 2.3.1.9
   Acetyl-CoA + Hexanoyl-CoA (n-C6:0CoA) <-> 3-Oxooctanoyl-CoA + Coenzyme A  (cytosol)
   Genes: WP_013165320.1

21. 3-hydroxyacyl-CoA dehydrogenase (3-oxooctanoyl-CoA), EC 1.1.1.35
   3-Oxooctanoyl-CoA + H+ + Nicotinamide adenine dinucleotide - reduced <-> (S)-3-Hydroxyoctanoyl-CoA + Nicotinamide adenine dinucleotide  (cytosol)
   Genes: WP_013168231.1 or WP_013168852.1

22. 3-hydroxyacyl-CoA dehydrogenase (3-oxooctanoyl-CoA), EC 1.1.1.35
   (S)-3-Hydroxyoctanoyl-CoA + Nicotinamide adenine dinucleotide -> 3-Oxooctanoyl-CoA + H+ + Nicotinamide adenine dinucleotide - reduced  (cytosol)
   Genes: WP_013166792.1

23. Acetyl-CoA C-acyltransferase (octanoyl-CoA) (r), EC 2.3.1.9
   Acetyl-CoA + Octanoyl-CoA (n-C8:0CoA) <-> 3-Oxodecanoyl-CoA + Coenzyme A  (cytosol)
   Genes: WP_013165320.1

24. 3-hydroxyacyl-CoA dehydrogenase (3-oxodecanoyl-CoA), EC 1.1.1.35
   3-Oxodecanoyl-CoA + H+ + Nicotinamide adenine dinucleotide - reduced <-> (S)-3-Hydroxydecanoyl-CoA + Nicotinamide adenine dinucleotide  (cytosol)
   Genes: WP_013168231.1 or WP_013168852.1

25. 3-hydroxyacyl-CoA dehydratase (3-hydroxydecanoyl-CoA), EC 4.2.1.74
   (S)-3-Hydroxydecanoyl-CoA <-> Trans-Dec-2-enoyl-CoA + H2O  (cytosol)
   Genes: WP_013165418.1 or WP_013167336.1 or WP_013168420.1 or WP_081441008.1

26. 3-hydroxyacyl-CoA dehydrogenase (3-oxodecanoyl-CoA), EC 1.1.1.35
   (S)-3-Hydroxydecanoyl-CoA + Nicotinamide adenine dinucleotide -> 3-Oxodecanoyl-CoA + H+ + Nicotinamide adenine dinucleotide - reduced  (cytosol)
   Genes: WP_013166792.1

27. Acetyl-CoA C-acyltransferase (decanoyl-CoA) (r), EC 2.3.1.9
   3-Oxododecanoyl-CoA + Coenzyme A -> Acetyl-CoA + Decanoyl-CoA (n-C10:0CoA)  (cytosol)
   Genes: WP_013165320.1

28. Acetyl-CoA C-acyltransferase (dodecanoyl-CoA) (r), EC 2.3.1.9
   Acetyl-CoA + Dodecanoyl-CoA (n-C12:0CoA) <-> 3-Oxotetradecanoyl-CoA + Coenzyme A  (cytosol)
   Genes: WP_013165320.1

29. 3-hydroxyacyl-CoA dehydrogenase (3-oxotetradecanoyl-CoA), EC 1.1.1.35
   3-Oxotetradecanoyl-CoA + H+ + Nicotinamide adenine dinucleotide - reduced <-> (S)-3-Hydroxytetradecanoyl-CoA + Nicotinamide adenine dinucleotide  (cytosol)
   Genes: WP_013168231.1 or WP_013168852.1

30. 3-hydroxyacyl-CoA dehydrogenase (3-oxotetradecanoyl-CoA), EC 1.1.1.35
   (S)-3-Hydroxytetradecanoyl-CoA + Nicotinamide adenine dinucleotide -> 3-Oxotetradecanoyl-CoA + H+ + Nicotinamide adenine dinucleotide - reduced  (cytosol)
   Genes: WP_013166792.1

31. Acetyl-CoA C-acyltransferase (tetradecanoyl-CoA) (r), EC 2.3.1.9
   Acetyl-CoA + Tetradecanoyl-CoA (n-C14:0CoA) <-> 3-Oxohexadecanoyl-CoA + Coenzyme A  (cytosol)
   Genes: WP_013165320.1

32. 3-hydroxyacyl-CoA dehydrogenase (3-oxohexadecanoyl-CoA), EC 1.1.1.35
   3-Oxohexadecanoyl-CoA + H+ + Nicotinamide adenine dinucleotide - reduced <-> (S)-3-Hydroxyhexadecanoyl-CoA + Nicotinamide adenine dinucleotide  (cytosol)
   Genes: WP_013168231.1 or WP_013168852.1

33. 3-hydroxyacyl-CoA dehydrogenase (3-oxohexadecanoyl-CoA), EC 1.1.1.35
   (S)-3-Hydroxyhexadecanoyl-CoA + Nicotinamide adenine dinucleotide -> 3-Oxohexadecanoyl-CoA + H+ + Nicotinamide adenine dinucleotide - reduced  (cytosol)
   Genes: WP_013166792.1

34. Acetyl-CoA carboxylase, EC 6.4.1.2
   Acetyl-CoA + ATP + Bicarbonate -> ADP + H+ + Malonyl-CoA + Phosphate  (cytosol)
   Genes: WP_013166139.1 and WP_013167585.1 and WP_013168694.1 and WP_041782051.1

35. Malonyl-CoA-ACP transacylase, EC 2.3.1.86
   Acyl carrier protein + Malonyl-CoA <-> Coenzyme A + Malonyl-[acyl-carrier protein]  (cytosol)
   Genes: WP_013165909.1 or WP_013166034.1 or (WP_013165911.1 and WP_013166034.1)

36. Fatty acid biosynthesis (n-C12:0)
   Acetoacetyl-ACP + 14 H+ + 4 Malonyl-[acyl-carrier protein] + 10 Nicotinamide adenine dinucleotide phosphate - reduced -> 4 Acyl carrier protein + 4 CO2 + Dodecanoyl-ACP (n-C12:0ACP) + 5 H2O + 10 Nicotinamide adenine dinucleotide phosphate  (cytosol)
   Genes: (WP_013165086.1 and WP_013165087.1 and WP_013165910.1 and WP_041782649.1) or (WP_013165086.1 and WP_013165910.1 and WP_013165912.1 and WP_041782649.1) or (WP_013165087.1 and WP_013165770.1 and WP_013165910.1 and WP_041782649.1) or (WP_013165770.1 and WP_013165910.1 and WP_013165912.1 and WP_041782649.1)

37. Acetyl-CoA ACP transacylase, EC 2.3.1.86
   Acyl carrier protein + Acetyl-CoA <-> Acetyl-ACP + Coenzyme A  (cytosol)
   Genes: WP_013165087.1 or WP_013165912.1 or WP_013166474.1 or WP_013168519.1 or (WP_013165911.1 and WP_013166474.1)

38. Beta-ketoacyl-ACP synthase, EC 2.3.1.86
   Acetyl-ACP + H+ + Malonyl-[acyl-carrier protein] -> Acyl carrier protein + Acetoacetyl-ACP + CO2  (cytosol)
   Genes: WP_013165087.1 or WP_013165306.1 or WP_013165912.1 or WP_013166474.1

39. Fatty acid biosynthesis (n-C14:0)
   Acetoacetyl-ACP + 17 H+ + 5 Malonyl-[acyl-carrier protein] + 12 Nicotinamide adenine dinucleotide phosphate - reduced -> 5 Acyl carrier protein + 5 CO2 + 6 H2O + Myristoyl-ACP (n-C14:0ACP) + 12 Nicotinamide adenine dinucleotide phosphate  (cytosol)
   Genes: (WP_013165086.1 and WP_013165087.1 and WP_013165910.1 and WP_041782649.1) or (WP_013165086.1 and WP_013165910.1 and WP_013165912.1 and WP_041782649.1) or (WP_013165087.1 and WP_013165770.1 and WP_013165910.1 and WP_041782649.1) or (WP_013165770.1 and WP_013165910.1 and WP_013165912.1 and WP_041782649.1)

40. Fatty acid biosynthesis (n-C14:1)
   Acetoacetyl-ACP + 16 H+ + 5 Malonyl-[acyl-carrier protein] + 11 Nicotinamide adenine dinucleotide phosphate - reduced -> 5 Acyl carrier protein + 5 CO2 + 6 H2O + 11 Nicotinamide adenine dinucleotide phosphate + Cis-tetradec-7-enoyl-[acyl-carrier protein] (n-C14:1)  (cytosol)
   Genes: WP_013165086.1 and WP_013165087.1 and WP_013165770.1 and WP_013165910.1 and WP_041782649.1

41. Fatty acid biosynthesis (n-C16:0)
   Acetoacetyl-ACP + 20 H+ + 6 Malonyl-[acyl-carrier protein] + 14 Nicotinamide adenine dinucleotide phosphate - reduced -> 6 Acyl carrier protein + 6 CO2 + 7 H2O + 14 Nicotinamide adenine dinucleotide phosphate + Palmitoyl-ACP (n-C16:0ACP)  (cytosol)
   Genes: (WP_013165086.1 and WP_013165087.1 and WP_013165910.1 and WP_041782649.1) or (WP_013165086.1 and WP_013165910.1 and WP_013165912.1 and WP_041782649.1) or (WP_013165087.1 and WP_013165770.1 and WP_013165910.1 and WP_041782649.1) or (WP_013165770.1 and WP_013165910.1 and WP_013165912.1 and WP_041782649.1)

42. Fatty acid biosynthesis (n-C16:1)
   Acetoacetyl-ACP + 19 H+ + 6 Malonyl-[acyl-carrier protein] + 13 Nicotinamide adenine dinucleotide phosphate - reduced -> 6 Acyl carrier protein + 6 CO2 + 7 H2O + Cis-hexadec-9-enoyl-[acyl-carrier protein] (n-C16:1) + 13 Nicotinamide adenine dinucleotide phosphate  (cytosol)
   Genes: WP_013165086.1 and WP_013165087.1 and WP_013165770.1 and WP_013165910.1 and WP_041782649.1

43. Fatty acid biosynthesis (n-C18:1)
   Acetoacetyl-ACP + 22 H+ + 7 Malonyl-[acyl-carrier protein] + 15 Nicotinamide adenine dinucleotide phosphate - reduced -> 7 Acyl carrier protein + 7 CO2 + 8 H2O + 15 Nicotinamide adenine dinucleotide phosphate + Cis-octadec-11-enoyl-[acyl-carrier protein] (n-C18:1)  (cytosol)
   Genes: WP_013165086.1 and WP_013165087.1 and WP_013165770.1 and WP_013165910.1 and WP_013165912.1 and WP_041782649.1

44. 3-hydroxy-myristoyl-ACP synthesis
   Dodecanoyl-ACP (n-C12:0ACP) + 2 H+ + Malonyl-[acyl-carrier protein] + Nicotinamide adenine dinucleotide phosphate - reduced -> (R)-3-Hydroxytetradecanoyl-[acyl-carrier protein] + Acyl carrier protein + CO2 + Nicotinamide adenine dinucleotide phosphate  (cytosol)
   Genes: (WP_013165087.1 and WP_013165910.1) or (WP_013165910.1 and WP_013165912.1)

45. Beta-ketoacyl-ACP synthase (2), EC 2.3.1.180
   Acetyl-CoA + H+ + Malonyl-[acyl-carrier protein] -> Acetoacetyl-ACP + CO2 + Coenzyme A  (cytosol)
   Genes: WP_013165912.1 or WP_013166474.1 or WP_013168519.1

46. Malonyl-ACP decarboxylase, EC 4.1.1.87
   H+ + Malonyl-[acyl-carrier protein] -> Acetyl-ACP + CO2  (cytosol)
   Genes: WP_013165087.1 or WP_013165306.1 or WP_013165912.1 or WP_013166474.1

47. 3-hydroxyacyl-CoA dehydrogenase (3-oxododecanoyl-CoA), EC 1.1.1.35
   3-Oxododecanoyl-CoA + H+ + Nicotinamide adenine dinucleotide - reduced <-> (S)-3-Hydroxydodecanoyl-CoA + Nicotinamide adenine dinucleotide  (cytosol)
   Genes: WP_013168231.1 or WP_013168852.1

48. 3-hydroxyacyl-CoA dehydrogenase (3-oxododecanoyl-CoA), EC 1.1.1.35
   (S)-3-Hydroxydodecanoyl-CoA + Nicotinamide adenine dinucleotide -> 3-Oxododecanoyl-CoA + H+ + Nicotinamide adenine dinucleotide - reduced  (cytosol)
   Genes: WP_013166792.1

49. 3-hydroxyacyl-CoA dehydrogenase (3-oxooctadecanoyl-CoA), peroxisomal, EC 1.1.1.35
   3-Oxooctadecanoyl-CoA + H+ + Nicotinamide adenine dinucleotide - reduced <-> (S)-3-Hydroxyoctadecanoyl-CoA + Nicotinamide adenine dinucleotide  (cytosol)
   Genes: WP_013168231.1 or WP_013168852.1

50. 3-hydroxyacyl-CoA dehydrogenase (3-oxooctadecanoyl-CoA), EC 1.1.1.35
   (S)-3-Hydroxyoctadecanoyl-CoA + Nicotinamide adenine dinucleotide -> 3-Oxooctadecanoyl-CoA + H+ + Nicotinamide adenine dinucleotide - reduced  (cytosol)
   Genes: WP_013166792.1

Subsystem: Membrane Lipid Metabolism